EMBL GEMs Oceanivirga salmonicida AVG 2115: Alternate Carbon Metabolism
Organism: Oceanivirga salmonicida AVG 2115
80 reactions and 65 genes.
The model file names no subsystems; reactions are grouped by the subsystem or pathway that their identifiers have in BiGG, VMH, KEGG or MetaCyc, so a group may be only a fragment of its pathway.

1. 5-dehydro-D-gluconate reductase (5DGLCNR), EC 1.1.1.69
   5-Dehydro-D-gluconate + H+ + NADPH <=> D-Gluconate + NADP+  (cytosol)
   Genes: WP_067142422.1

2. Arbutin 6-phosphate glucohydrolase (AB6PGH), EC 3.2.1.86
   Arbutin 6-phosphate + H2O => D-Glucose 6-phosphate + Hydroquinone  (cytosol)
   Genes: WP_067142523.1

3. Phosphoglucomutase (PGMT), EC 5.4.2.5
   D-Glucose 1-phosphate <=> D-Glucose 6-phosphate  (cytosol)
   Genes: WP_067140876.1 or WP_067142537.1

4. Acetyl-CoA:acetoacetyl-CoA transferase (ACACCT), EC 2.8.3.8
   Acetoacetate + Acetyl-CoA => Acetoacetyl-CoA + Acetate  (cytosol)
   Genes: WP_067142821.1 and WP_067142824.1

5. N-acetylmuramate 6-phosphate hydrolase (ACM6PH), EC 4.2.1.126
   N-acetylmuramate 6-phosphate + H2O => N-Acetyl-D-glucosamine 6-phosphate + D-Lactate  (cytosol)
   Genes: WP_067142725.1

6. N-acetylglucosamine-6-phosphate deacetylase (AGDC), EC 3.5.1.25
   N-Acetyl-D-glucosamine 6-phosphate + H2O => Acetate + D-Glucosamine 6-phosphate  (cytosol)
   Genes: WP_067142850.1

7. Glucosamine-6-phosphate deaminase (G6PDA), EC 3.5.99.6
   D-Glucosamine 6-phosphate + H2O => D-Fructose 6-phosphate + Ammonium  (cytosol)
   Genes: WP_067141623.1 or WP_067142521.1 or WP_082680499.1

8. D-fructose 6-phosphate phosphatase (F6PP)
   D-Fructose 6-phosphate + H2O => D-Fructose + Phosphate  (cytosol)
   Genes: WP_067140833.1

9. Hexokinase (D-fructose:ATP) (HEX7), EC 2.7.1.4
   ATP + D-Fructose => ADP + D-Fructose 6-phosphate + H+  (cytosol)
   Genes: WP_067140317.1

10. Mannitol-1-phosphate 5-dehydrogenase (M1PD), EC 1.1.1.17
   D-Mannitol 1-phosphate + NAD+ <=> D-Fructose 6-phosphate + H+ + NADH  (cytosol)
   Genes: WP_067143187.1

11. Mannose-6-phosphate isomerase (MAN6PI), EC 5.3.1.8
   D-Mannose 6-phosphate <=> D-Fructose 6-phosphate  (cytosol)
   Genes: WP_067142682.1

12. N-acetylmannosamine 6-phosphate epimerase (AMANAPEr), EC 5.1.3.9
   N-Acetyl-D-mannosamine 6-phosphate <=> N-Acetyl-D-glucosamine 6-phosphate  (cytosol)
   Genes: WP_067140604.1

13. N-Acetylneuraminate lyase (ACNML), EC 4.1.3.3
   N-Acetylneuraminate => N-Acetyl-D-mannosamine + Pyruvate  (cytosol)
   Genes: WP_067140610.1

14. Alcohol dehydrogenase (butanol) (ALCD4), EC 1.1.1, 1.1.1.-
   NAD+ + Butanol <=> Butanal + H+ + NADH  (cytosol)
   Genes: WP_082680553.1

15. L-fucose isomerase (ARABDI), EC 5.3.1.3
   D Arabinose <=> D-Ribulose  (cytosol)
   Genes: WP_067142834.1

16. L-arabinose isomerase (ARAI), EC 5.3.1.4
   L-Arabinose <=> L-Ribulose  (cytosol)

17. L-ribulokinase (L-ribulose) (RBK_L1), EC 2.7.1.16
   ATP + L-Ribulose => ADP + H+ + L-Ribulose 5-phosphate  (cytosol)
   Genes: WP_067141157.1

18. L-ribulose-phosphate 4-epimerase (RBP4E), EC 5.1.3.4
   L-Ribulose 5-phosphate <=> D-Xylulose 5-phosphate  (cytosol)
   Genes: WP_067141139.1 or WP_067142234.1

19. Arginine deiminase (ARGDr), EC 3.5.3.6
   L-Arginine + H2O => L-Citrulline + Ammonium  (cytosol)
   Genes: WP_067142865.1

20. L-ascorbate 6-phosphate lactonase (ASCBPL), EC 3.1.1.-
   L-ascorbate-6-phosphate + H2O => 3-keto-L-gulonate-6-phosphate + H+  (cytosol)
   Genes: WP_067142240.1

21. 3-keto-L-gulonate 6-phosphate decarboxylase (KG6PDC), EC 4.1.1.85
   3-keto-L-gulonate-6-phosphate + H+ => CO2 + L-Xylulose 5-phosphate  (cytosol)
   Genes: WP_067141131.1

22. L-xylulose 5-phosphate 3-epimerase (X5PL3E), EC 5.1.3.22
   L-Xylulose 5-phosphate => L-Ribulose 5-phosphate  (cytosol)
   Genes: WP_067142234.1 or WP_067142237.1

23. 6-phospho-beta-glucosidase (BGLA1)
   H2O + 6pgg c => D-Glucose 6-phosphate + D-Glucose  (cytosol)
   Genes: WP_067142523.1

24. Acetyl-CoA:butyrate-CoA transferase (BUTCT), EC 2.8.3.8
   Acetyl-CoA + Butyrate (n-C4:0) => Acetate + Butanoyl-CoA  (cytosol)
   Genes: WP_067142821.1 and WP_067142824.1

25. Fatty acid oxidation (Butanoyl-CoA ) (FAO4)
   Butanoyl-CoA + FAD + H2O + NAD+ => Acetoacetyl-CoA + FADH2 + H+ + NADH  (cytosol)

26. 3,5-cyclic-nucleotide phosphodiesterase (CDGUNPD)
   H2O + Cyclic diguanosine monophosphate => H+ + 5-Phosphoguanylyl(3->5)guanosine  (cytosol)
   Genes: WP_067142921.1

27. Cytidine hydrolase (CYTDH), EC 3.2.2.8
   Cytidine + H2O => Cytosine + D-Ribose  (cytosol)
   Genes: WP_067139400.1 or WP_082680484.1

28. Ribokinase (RBK), EC 2.7.1.15
   ATP + D-Ribose => ADP + H+ + Alpha-D-Ribose 5-phosphate  (cytosol)
   Genes: WP_067139383.1

29. Ribose 5-phosphate phosphatase (R5PP)
   H2O + Alpha-D-Ribose 5-phosphate => Phosphate + D-Ribose  (cytosol)
   Genes: WP_067140833.1

30. Diacetylchitobiose-6-phosphate hydrolase (DC6PH)
   Diacetylchitobiose-6-phosphate + H2O => N-Acetyl-D-glucosamine + N-Acetyl-D-glucosamine 6-phosphate  (cytosol)

31. Deoxyribokinase (DRBK), EC 2.7.1.15
   ATP + Deoxyribose => 2-Deoxy-D-ribose 5-phosphate + ADP + H+  (cytosol)
   Genes: WP_067139020.1 or WP_067139383.1

32. Deoxyribose-phosphate aldolase (DRPA), EC 4.1.2.4
   2-Deoxy-D-ribose 5-phosphate => Acetaldehyde + Glyceraldehyde 3-phosphate  (cytosol)
   Genes: WP_067141090.1

33. Aldehyde dehydrogenase (acetaldehyde, NAD) (ALDD2x), EC 1.2.1.5
   Acetaldehyde + H2O + NAD+ => Acetate + 2 H+ + NADH  (cytosol)
   Genes: WP_067140426.1

34. Tagatose-bisphosphate aldolase (TGBPA), EC 4.1.2.40
   D-Tagatose 1,6-biphosphate <=> Dihydroxyacetone phosphate + Glyceraldehyde 3-phosphate  (cytosol)
   Genes: WP_067139799.1

35. Glycerol-3-phosphate dehydrogenase (NADP) (G3PD2), EC 1.1.1.94
   Glycerol 3-phosphate + NADP+ <=> Dihydroxyacetone phosphate + H+ + NADPH  (cytosol)
   Genes: WP_067143115.1

36. Beta-fructofuranosidase (FFSD), EC 3.2.1.26
   H2O + Sucrose 6-phosphate => D-Fructose + D-Glucose 6-phosphate  (cytosol)

37. Fructose-1-phosphate kinase (FRUK), EC 2.7.1.56
   ATP + D-Fructose 1-phosphate => ADP + D-Fructose 1,6-bisphosphate + H+  (cytosol)
   Genes: WP_067142257.1

38. D-galactose 1-phosphatase (GAL1PPpp), EC 3.1.3.94
   Alpha-D-Galactose 1-phosphate + H2O => D-Galactose + Phosphate  (periplasm)
   Genes: WP_067142543.1

39. A-galactosidase (melibiose) (GALS3), EC 3.2.1.22
   H2O + Melibiose => D-Galactose + D-Glucose  (cytosol)
   Genes: WP_067142398.1 or WP_067143142.1

40. Galactokinase (GALKr), EC 2.7.1.6
   ATP + D-Galactose <=> ADP + Alpha-D-Galactose 1-phosphate + H+  (cytosol)
   Genes: WP_067140750.1

41. UDPglucose--hexose-1-phosphate uridylyltransferase (UGLT), EC 2.7.7.12
   Alpha-D-Galactose 1-phosphate + UDPglucose <=> D-Glucose 1-phosphate + UDPgalactose  (cytosol)

42. UDPglucose 4-epimerase (UDPG4E), EC 5.1.3.2
   UDPglucose <=> UDPgalactose  (cytosol)
   Genes: WP_067139941.1

43. Galactitol-1-phosphate dehydrogenase (GLTPD), EC 1.1.1.251, 1.1.1.
   Galactitol 1-phosphate + NAD+ <=> H+ + NADH + D-Tagatose 6-phosphate  (cytosol)
   Genes: WP_067142644.1 or WP_067142942.1

44. Phosphofructokinase (PFK_2), EC 2.7.1.56
   ATP + D-Tagatose 6-phosphate => ADP + H+ + D-Tagatose 1,6-biphosphate  (cytosol)
   Genes: WP_067143199.1

45. Glucuronate isomerase (D-glucuronate) (GUI1), EC 5.3.1.12
   D-Glucuronate <=> D-Fructuronate  (cytosol)
   Genes: WP_067142430.1

46. Mannonate oxidoreductase (MANAO), EC 1.1.1.57
   D-Mannonate + NAD+ <=> D-Fructuronate + H+ + NADH  (cytosol)

47. Glucuronate isomerase (D-galacturonate) (GUI2), EC 5.3.1.12
   D-Galacturonate <=> D-Tagaturonate  (cytosol)
   Genes: WP_067142430.1

48. Acetyl-CoA:hexanoate-CoA transferase (HXCT), EC 2.8.3.8
   Acetyl-CoA + Hexanoate (n-C6:0) => Acetate + Hexanoyl-CoA (n-C6:0CoA)  (cytosol)
   Genes: WP_067142821.1 and WP_067142824.1

49. B-galactosidase (LACZ), EC 3.2.1.23
   H2O + Lactose => D-Galactose + D-Glucose  (cytosol)
   Genes: WP_067143543.1

50. Lactaldehyde dehydrogenase (LCADi), EC 1.2.1.22
   H2O + L-Lactaldehyde + NAD+ => 2 H+ + L-Lactate + NADH  (cytosol)
   Genes: WP_082680553.1

51. 2-O-alpha-mannosyl-6-phosphate-D-glycerate hydrolase (MANPGH), EC 3.2.1.170
   H2O + 2(alpha-D-Mannosyl-6-phosphate)-D-glycerate => (R)-Glycerate + D-Mannose 6-phosphate  (cytosol)
   Genes: WP_067141490.1

52. Mannose 6-phosphate phosphatase (MN6PP)
   H2O + D-Mannose 6-phosphate => D-Mannose + Phosphate  (cytosol)
   Genes: WP_067140833.1

53. Hexokinase (D-mannose:ATP) (HEX4), EC 2.7.1.7
   ATP + D-Mannose => ADP + H+ + D-Mannose 6-phosphate  (cytosol)

54. Phosphomannomutase (PMANM), EC 5.4.2.8
   D-Mannose 1-phosphate <=> D-Mannose 6-phosphate  (cytosol)
   Genes: WP_067138960.1

55. D-mannonate hydrolyase (MNNH), EC 4.2.1.8
   D-Mannonate => 2-Dehydro-3-deoxy-D-gluconate + H2O  (cytosol)
   Genes: WP_067142426.1

56. 2-dehydro-3-deoxygluconokinase (DDGLK), EC 2.7.1.45
   2-Dehydro-3-deoxy-D-gluconate + ATP => 2-Dehydro-3-deoxy-D-gluconate 6-phosphate + ADP + H+  (cytosol)
   Genes: WP_067142441.1

57. 2-Oxobutanoate formate lyase (OBTFL), EC 2.3.1.54
   2-Oxobutanoate + CoA => Formate + Propanoyl-CoA  (cytosol)
   Genes: WP_067142815.1 or (WP_067142815.1 and WP_067142818.1)

58. Pyruvate synthase (POR3b)
   2-Oxobutanoate + CoA + Ferredoxin (oxidized form 4:2) <=> CO2 + H+ + Propanoyl-CoA + Ferredoxin (reduced form 4:2)  (cytosol)

59. Phosphate acetyltransferase (PTA2), EC 2.3.1.8
   Phosphate + Propanoyl-CoA => CoA + Propanoyl phosphate  (cytosol)
   Genes: WP_067138924.1

60. Propionate kinase (PPAKr), EC 2.7.2.15
   ADP + Propanoyl phosphate <=> ATP + Propionate (n-C3:0)  (cytosol)
   Genes: WP_067138921.1

61. Acetate-CoA ligase (ADP-forming) (ACCOAL), EC 6.2.1.13
   ATP + CoA + Propionate (n-C3:0) => ADP + Phosphate + Propanoyl-CoA  (cytosol)

62. Phosphoglycolate phosphatase (PGLYCP), EC 3.1.3.18
   2-Phosphoglycolate + H2O => Glycolate + Phosphate  (cytosol)
   Genes: WP_067140962.1

63. Propanal:ferredoxin oxidoreductase (PPAAFDOR)
   H2O + Propanal + Ferredoxin (oxidized form 4:2) => 3 H+ + Propionate (n-C3:0) + Ferredoxin (reduced form 4:2)  (cytosol)

64. Sucrose hydrolyzing enzyme (SUCR), EC 3.2.1.48
   H2O + Sucrose => D-Fructose + D-Glucose  (cytosol)

65. Ureidoglycolate dehydrogenase (URDGLYCD), EC 1.1.1.350
   NAD+ + (-)-Ureidoglycolate => H+ + NADH + Oxalureate  (cytosol)
   Genes: WP_067139585.1

66. Uridine hydrolase (URIH), EC 3.2.2.3
   H2O + Uridine => D-Ribose + Uracil  (cytosol)
   Genes: WP_067139400.1 or WP_082680484.1

67. L-xylulokinase (XYLK2), EC 2.7.1.53
   ATP + L-Xylulose => ADP + H+ + L-Xylulose 5-phosphate  (cytosol)
   Genes: WP_067141154.1

68. Amylomaltase (maltotriose) (AMALT1), EC 2.4.1.25
   Maltose + Maltotriose => D-Glucose + Maltotetraose  (cytosol)
   Genes: WP_082680514.1

69. Amylomaltase (maltotetraose) (AMALT2), EC 2.4.1.25
   Maltose + Maltotetraose => D-Glucose + Maltopentaose  (cytosol)
   Genes: WP_082680514.1

70. Amylomaltase (maltopentaose) (AMALT3), EC 2.4.1.25
   Maltose + Maltopentaose => D-Glucose + Maltohexaose  (cytosol)
   Genes: WP_082680514.1

71. Amylomaltase (maltohexaose) (AMALT4), EC 2.4.1.25
   Maltose + Maltohexaose => D-Glucose + Maltoheptaose  (cytosol)
   Genes: WP_082680514.1

72. Maltodextrin glucosidase (maltoheptaose) (MLTG5), EC 3.2.1.20
   H2O + Maltoheptaose => D-Glucose + Maltohexaose  (cytosol)
   Genes: WP_067142398.1

73. Maltodextrin glucosidase (maltohexaose) (MLTG4), EC 3.2.1.20
   H2O + Maltohexaose => D-Glucose + Maltopentaose  (cytosol)
   Genes: WP_067142398.1

74. Maltodextrin glucosidase (maltopentaose) (MLTG3), EC 3.2.1.74
   H2O + Maltopentaose => D-Glucose + Maltotetraose  (cytosol)
   Genes: WP_067142398.1

75. Maltodextrin glucosidase (maltotetraose) (MLTG2)
   H2O + Maltotetraose => D-Glucose + Maltotriose  (cytosol)
   Genes: WP_067142398.1

76. Maltodextrin glucosidase (maltotriose) (MLTG1), EC 3.2.1.20
   H2O + Maltotriose => D-Glucose + Maltose  (cytosol)
   Genes: WP_067142398.1

77. Dihydroxyacetone phosphotransferase (DHAPT), EC 2.7.1.121
   Dihydroxyacetone + Phosphoenolpyruvate => Dihydroxyacetone phosphate + Pyruvate  (cytosol)
   Genes: WP_067139264.1 and WP_067141467.1 and WP_067141469.1 and WP_067141472.1 and WP_067142123.1

78. Glycerol-3-phosphatase (G3PT), EC 3.1.3.21
   Glycerol 3-phosphate + H2O => Glycerol + Phosphate  (cytosol)
   Genes: WP_067140833.1

79. Glycerol dehydrogenase (GLYCDx), EC 1.1.1.6
   Glycerol + NAD+ => Dihydroxyacetone + H+ + NADH  (cytosol)
   Genes: WP_067140243.1

80. Glycerol kinase (GLYK), EC 2.7.1.30
   ATP + Glycerol => ADP + Glycerol 3-phosphate + H+  (cytosol)
   Genes: WP_067141464.1

Genes: WP_067142422.1, WP_067142523.1, WP_067142821.1, WP_067142824.1, WP_067142725.1, WP_067140610.1, WP_067142850.1, WP_082680553.1, WP_067140426.1, WP_082680514.1, WP_067140604.1, WP_067142834.1, WP_067142865.1, WP_067142240.1, WP_067142921.1, WP_067139400.1, WP_082680484.1, WP_067142441.1, WP_067139264.1, WP_067141467.1, WP_067141469.1, WP_067141472.1, WP_067142123.1, WP_067139020.1, WP_067139383.1, WP_067141090.1, WP_067140833.1, WP_067142257.1, WP_067143115.1, WP_067141623.1, WP_067142521.1, WP_082680499.1, WP_067142543.1, WP_067140750.1, WP_067142398.1, WP_067143142.1, WP_067142644.1, WP_067142942.1, WP_067140243.1, WP_067141464.1, WP_067142430.1, WP_067140317.1, WP_067141131.1, WP_067143543.1, WP_067143187.1, WP_067142682.1, WP_067141490.1, WP_067142426.1, WP_067142815.1, WP_067142818.1, WP_067143199.1, WP_067140962.1, WP_067140876.1, WP_067142537.1, WP_067138960.1, WP_067138921.1, WP_067138924.1, WP_067141157.1, WP_067141139.1, WP_067142234.1, WP_067139799.1, WP_067139941.1, WP_067139585.1, WP_067142237.1, WP_067141154.1